Pentose phosphate pathway in Brachyspira aalborgi PC3053II
Subsystem of AGORA2 Brachyspira aalborgi PC3053II, a genome-scale metabolic model of Brachyspira aalborgi PC3053II, version 2.01. It holds 15 reactions and 14 genes.

- ATP + 2-deoxy-D-ribose -> 2-deoxy-D-ribose 5-phosphate(2-) + ADP + proton in the cytosol. Deoxyribokinase (EC 2.7.1.15), encoded by Brachyspira_aalborgi_PC3053II__.RAST.CDS.1591.
- 2-deoxy-D-ribose 5-phosphate(2-) <-> Acetaldehyde + Glyceraldehyde 3-phosphate in the cytosol. 2-Deoxy-D-ribose-5-phosphate acetaldehyde-lyase (EC 4.1.2.4), encoded by Brachyspira_aalborgi_PC3053II__.RAST.CDS.392.
- 2-Dehydro-3-deoxy-D-gluconate 6-phosphate <-> Glyceraldehyde 3-phosphate + Pyruvate in the cytosol. 2-dehydro-3-deoxy-D-gluconate-6-phosphate (EC 4.1.2.14), encoded by Brachyspira_aalborgi_PC3053II__.RAST.CDS.76 and Brachyspira_aalborgi_PC3053II__.RAST.CDS.76.
- Glyceraldehyde 3-phosphate + Sedoheptulose 7-phosphate <-> D-Erythrose 4-phosphate + D-Fructose 6-phosphate in the cytosol. Transaldolase (EC 2.2.1.2), encoded by Brachyspira_aalborgi_PC3053II__.RAST.CDS.990.
- Sedoheptulose 1,7-bisphosphate <-> Dihydroxyacetone phosphate + D-Erythrose 4-phosphate in the cytosol. Sedoheptulose 1,7-bisphosphate D-glyceraldehyde-3-phosphate-lyase (EC 4.1.2.13), encoded by Brachyspira_aalborgi_PC3053II__.RAST.CDS.473 or Brachyspira_aalborgi_PC3053II__.RAST.CDS.842.
- D-Erythrose 4-phosphate + D-xylulose 5-phosphate(2-) <-> D-Fructose 6-phosphate + Glyceraldehyde 3-phosphate in the cytosol. Transketolase (EC 2.2.1.1), encoded by Brachyspira_aalborgi_PC3053II__.RAST.CDS.427 or Brachyspira_aalborgi_PC3053II__.RAST.CDS.426.
- alpha-D-Ribose 5-phosphate + D-xylulose 5-phosphate(2-) <-> Glyceraldehyde 3-phosphate + Sedoheptulose 7-phosphate in the cytosol. Transketolase (EC 2.2.1.1), encoded by Brachyspira_aalborgi_PC3053II__.RAST.CDS.427 or Brachyspira_aalborgi_PC3053II__.RAST.CDS.426.
- ATP + Sedoheptulose 7-phosphate -> ADP + proton + Sedoheptulose 1,7-bisphosphate in the cytosol. ATPSedoheptulose 7-phosphate 1-phosphotransferase (EC 2.7.1.11), encoded by Brachyspira_aalborgi_PC3053II__.RAST.CDS.2293.
- 2-Deoxy-D-ribose 1-phosphate <-> 2-deoxy-D-ribose 5-phosphate(2-) in the cytosol. 2-Deoxy-D-Ribose 1-Phosphate 1, 5-Phosphomutase Ec:5.4.2.7, encoded by Brachyspira_aalborgi_PC3053II__.RAST.CDS.633.
- alpha-D-Ribose 1-phosphate <-> alpha-D-Ribose 5-phosphate in the cytosol. Phosphopentomutase (EC 5.4.2.-, 5.4.2.2, 5.4.2.7), encoded by Brachyspira_aalborgi_PC3053II__.RAST.CDS.633.
- ATP + alpha-D-Ribose 5-phosphate <-> AMP + proton + 5-Phospho-alpha-D-ribose 1-diphosphate in the cytosol. Phosphoribosylpyrophosphate Synthetase (EC 2.7.6.1), encoded by Brachyspira_aalborgi_PC3053II__.RAST.CDS.649.
- alpha-D-Ribose 5-phosphate <-> D-ribulose 5-phosphate(2-) in the cytosol. Ribose-5-Phosphate Isomerase (EC 5.3.1.6), encoded by Brachyspira_aalborgi_PC3053II__.RAST.CDS.2322.
- D-ribulose 5-phosphate(2-) <-> D-xylulose 5-phosphate(2-) in the cytosol. Ribulose 5-Phosphate 3-Epimerase (EC 5.1.3.1), encoded by Brachyspira_aalborgi_PC3053II__.RAST.CDS.2306.
- ATP + D-ribose -> ADP + proton + alpha-D-Ribose 5-phosphate in the cytosol. Ribokinase (EC 2.7.1.15), encoded by Brachyspira_aalborgi_PC3053II__.RAST.CDS.1591.
- ATP + D-ribulose -> ADP + proton + D-ribulose 5-phosphate(2-) in the cytosol. D-Ribulokinase (EC 2.7.1.47), encoded by Brachyspira_aalborgi_PC3053II__.RAST.CDS.463.